228230.4 (emmamglass/ProbioticsAndWomensHealth): Inositol phosphate metabolism
Organism: Mycolicibacterium canariasense
9 reactions and 14 genes.
The model file names no subsystems; reactions are grouped by the subsystem or pathway that their identifiers have in BiGG, VMH, KEGG or MetaCyc, so a group may be only a fragment of its pathway.
The model names genes by KEGG entries, such as mdx:BTO20_11790. These are probably homologs, not this organism's own genes.

1. ATP:5-dehydro-2-deoxy-D-gluconate 6-phosphotransferase, EC 2.7.1.92
   5-Dehydro-2-deoxy-D-gluconate + ATP ⇌ DKHP + ADP + H+  (cytosol)
   Genes: mdx:BTO20_11790

2. 1D-myo-Inositol 1-phosphate phosphohydrolase, EC 3.1.3.25
   Inositol 1-phosphate + H2O → Phosphate + L-Inositol  (cytosol)
   Genes: mdx:BTO20_17875 or myn:MyAD_11850

3. 1D-myo-Inositol 4-phosphate phosphohydrolase, EC 3.1.3.25
   Inositol 4-phosphate + H2O → Phosphate + L-Inositol  (cytosol)
   Genes: mdx:BTO20_17875 or myn:MyAD_11850

4. D-Chiro-Inositol:Nad+ Oxidoreductase, EC 1.1.1.18, 1.1.1.369
   (+)-chiro-inositol + NAD ⇌ (2R,3R,4S,5S,6R)-2,3,4,5,6-pentahydroxycyclohexanone + NADH + H+  (cytosol)
   Genes: rhu:A3Q40_02115 or myn:MyAD_18900 or bsm:BSM4216_1801

5. 2,4,6/3,5-pentahydroxycyclohexanone 2-isomerase, EC 5.3.99.-, 5.3.99.11
   (2R,3R,4S,5S,6R)-2,3,4,5,6-pentahydroxycyclohexanone ⇌ 2-Inosose  (cytosol)
   Genes: ipa:Isop_1865

6. 2,4,6/3,5-Pentahydroxycyclohexanone hydro-lyase, EC 4.2.1.44
   2-Inosose → DKDI + H2O  (cytosol)
   Genes: gse:GT50_18755 or aalg:AREALGSMS7_03164 or myn:MyAD_18905 or ruk:A4V00_06875

7. Myo-Inositol-Hexaphosphate 3-Phosphohydrolase, EC 3.1.3.62, 3.1.3.8
   Phytate + H2O ⇌ Inositol 1,2,4,5,6-pentakisphosphate + Phosphate  (cytosol)
   Genes: mno:Mnod_1936

8. 5-Deoxy-Glucuranate Isomerase, EC 5.3.1.-
   5-Deoxy glucuronic acid ⇌ DKH  (cytosol)
   Genes: mva:Mvan_4018

9. 3D-(3,5/4)-Trihydroxycyclohexane-1,2-Dione Acylhydrolase (Decyclizing), EC 3.7.1.-, 3.7.1.22
   H+ + 5-Deoxy glucuronic acid → H2O + DKDI  (cytosol)
   Genes: mdx:BTO20_11775

Genes: mdx:BTO20_11790, mdx:BTO20_17875, myn:MyAD_11850, rhu:A3Q40_02115, myn:MyAD_18900, bsm:BSM4216_1801, gse:GT50_18755, aalg:AREALGSMS7_03164, myn:MyAD_18905, ruk:A4V00_06875, mno:Mnod_1936, mva:Mvan_4018, ipa:Isop_1865, mdx:BTO20_11775